Organism: Salmonella bongori serovar 66:z41:- str. SA19983605. Proteins placed by automatic annotation (unreviewed entries).

Member: apolipoprotein N-acyltransferase (EC 2.3.1.269). Genes: lnt (LFZ56_15410, A0A248KB71)
  N-terminal S-1,2-diacyl-sn-glyceryl-L-cysteinyl-[lipoprotein] + a glycerophospholipid = N-acyl-S-1,2-diacyl-sn-glyceryl-L-cysteinyl-[lipoprotein] + a 2-acyl-sn-glycero-3-phospholipid + H(+) [RHEA:48228]

Pathway: lipoprotein biosynthesis (N-acyl transfer) (protein modification) in Salmonella bongori serovar 66:z41:- str. SA19983605.
